Pathway: Biosynthesis of various plant secondary metabolites - Thalassobellus suaedae
KEGG pathway tsx00999
Organism: Thalassobellus suaedae (Prokaryotes > Bacteria > Bacteroidota > Thalassobellus)
Projected from a reference pathway through KEGG orthologs, so not all of it need apply to this organism.
Only part of this genome's gene assignments is listed here.
Class: Metabolism > Biosynthesis of other secondary metabolites

Reactions
L-Methionine => S-Adenosyl-L-methionine. Orthophosphate + Diphosphate + S-Adenosyl-L-methionine <=> ATP + L-Methionine + H2O (R00177, EC 2.5.1.6). Catalysed by S-adenosylmethionine synthetase: metK (RHP49_04640).
cis-beta-D-Glucosyl-2-hydroxycinnamate => cis-2-Hydroxycinnamate. cis-beta-D-Glucosyl-2-hydroxycinnamate + H2O <=> cis-2-Hydroxycinnamate + D-Glucose (R04998, EC 3.2.1.21). Catalysed by beta-glucosidase: RHP49_06190, bglX (RHP49_10435), RHP49_11395, RHP49_13660; beta-glucosidase: RHP49_17070.
